Glyoxylate and dicarboxylate metabolism - Chrysemys picta (western painted turtle)
KEGG pathway cpic00630
Organism: Chrysemys picta (western painted turtle) (Eukaryotes > Animals > Reptiles > Testudines)
Projected from a reference pathway through KEGG orthologs, so not all of it need apply to this organism.
Class: Metabolism > Carbohydrate metabolism

## Propanoyl-CoA metabolism, propanoyl-CoA => succinyl-CoA (module M00741, complete in this genome)
1) Propanoyl-CoA => (S)-Methylmalonyl-CoA. ATP + Propanoyl-CoA + HCO3- <=> ADP + Orthophosphate + (S)-Methylmalonyl-CoA (R01859, EC 6.4.1.3). Catalysed by propionyl-CoA carboxylase alpha subunit: PCCA (101939034); propionyl-CoA carboxylase beta subunit: PCCB (101953867).
2) (S)-Methylmalonyl-CoA => (R)-Methylmalonyl-CoA. (R)-Methylmalonyl-CoA <=> (S)-Methylmalonyl-CoA (R02765, EC 5.1.99.1). Catalysed by methylmalonyl-CoA/ethylmalonyl-CoA epimerase: MCEE (101931821).
3) (R)-Methylmalonyl-CoA <=> Succinyl-CoA (R00833, EC 5.4.99.2). Catalysed by methylmalonyl-CoA mutase: MMUT (101950188).

## Photorespiration (module M00532, partly present)
1) D-Ribulose 1,5-bisphosphate => 2-Phosphoglycolate + 3-Phospho-D-glycerate. Reaction R03140. No gene is listed for this step.
2) 2-Phosphoglycolate => Glycolate. 2-Phosphoglycolate + H2O <=> Glycolate + Orthophosphate (R01334, EC 3.1.3.18). Catalysed by phosphoglycolate phosphatase: PGP (101944442).
3) Glycolate + Oxygen <=> Glyoxylate + Hydrogen peroxide (R00475, EC 1.1.3.15). Catalysed by (S)-2-hydroxy-acid oxidase: HAO2 (101946672), HAO1 (101933199).
4) Hydrogen peroxide => Oxygen. 2 Hydrogen peroxide <=> Oxygen + 2 H2O (R00009, EC 1.11.1.6). Catalysed by catalase: CAT (101937020).
5) From the product of step 3: Glyoxylate + L-Glutamate => 2-Oxoglutarate + Glycine. Glycine + 2-Oxoglutarate <=> Glyoxylate + L-Glutamate (R00372, EC 2.6.1.44). Catalysed by alanine-glyoxylate transaminase / serine-glyoxylate transaminase / serine-pyruvate transaminase: AGXT (101942906).
- Alternative to step 5: Glyoxylate => Glycine. L-Alanine + Glyoxylate <=> Pyruvate + Glycine (R00369, EC 2.6.1.44). Catalysed by alanine-glyoxylate transaminase / serine-glyoxylate transaminase / serine-pyruvate transaminase: AGXT.
6) Glycine => L-Serine. 5,10-Methylenetetrahydrofolate + Glycine + H2O <=> Tetrahydrofolate + L-Serine (R00945, EC 2.1.2.1). Catalysed by glycine hydroxymethyltransferase: SHMT2 (101945416), SHMT1 (101948180).
7) L-Serine + Glyoxylate <=> Hydroxypyruvate + Glycine (R00588, EC 2.6.1.45). Catalysed by alanine-glyoxylate transaminase / serine-glyoxylate transaminase / serine-pyruvate transaminase: AGXT.
8) Hydroxypyruvate => D-Glycerate. D-Glycerate + NAD+ <=> Hydroxypyruvate + NADH + H+ (R01388, EC 1.1.1.81). Catalysed by glyoxylate/hydroxypyruvate reductase: 101940973, GRHPR (101939051). Alternatively: D-Glycerate + NADP+ <=> Hydroxypyruvate + NADPH + H+ (R01392, EC 1.1.1.79, 1.1.1.81). Catalysed by glyoxylate/hydroxypyruvate reductase: 101940973, GRHPR.
9) D-Glycerate => 3-Phospho-D-glycerate. Reaction R01514. No gene is listed for this step.
10) From the product of step 7: Glycine => Ammonia. Glycine + Tetrahydrofolate + NAD+ <=> 5,10-Methylenetetrahydrofolate + Ammonia + CO2 + NADH + H+ (R01221, EC 1.4.1.27). Catalysed by glycine cleavage system P protein (glycine dehydrogenase): GLDC (101932791); dihydrolipoyl dehydrogenase: DLD (101942826); glycine cleavage system T protein (aminomethyltransferase): AMT (101931894); glycine cleavage system H protein: GCSH (101935456).

## Glyoxylate cycle (module M00012, partly present)
1) Acetyl-CoA + Oxaloacetate <=> Citrate. Citrate + CoA <=> Acetyl-CoA + H2O + Oxaloacetate (R00351, EC 2.3.3.1). Catalysed by citrate synthase: CS (101938248).
2) Citrate <=> cis-Aconitate. Citrate <=> cis-Aconitate + H2O (R01325, EC 4.2.1.3). Catalysed by aconitate hydratase: ACO2 (101942297), ACO1 (101952327).
3) cis-Aconitate <=> Isocitrate. Isocitrate <=> cis-Aconitate + H2O (R01900, EC 4.2.1.3). Catalysed by aconitate hydratase: ACO2, ACO1.
4) Isocitrate => Glyoxylate. Reaction R00479. No gene is listed for this step.
5) Acetyl-CoA + Glyoxylate => (S)-Malate. Reaction R00472 or R00473 then R10612. No gene is listed for this step.
6) (S)-Malate <=> Oxaloacetate. (S)-Malate + NAD+ <=> Oxaloacetate + NADH + H+ (R00342, EC 1.1.1.37). Catalysed by malate dehydrogenase: MDH1 (101947638); malate dehydrogenase: MDH2 (101934562).

## Further reactions
- Acetyl-CoA => Acetoacetyl-CoA. 2 Acetyl-CoA <=> CoA + Acetoacetyl-CoA (R00238, EC 2.3.1.9). Catalysed by acetyl-CoA C-acetyltransferase: ACAT1 (101940997), ACAT2 (101943329).
- (2S)-Ethylmalonyl-CoA <=> (2R)-Ethylmalonyl-CoA (R09979, EC 5.1.99.1). Catalysed by methylmalonyl-CoA/ethylmalonyl-CoA epimerase: MCEE.
- Glycolate <=> Glyoxylate. Glycolate + NADP+ <=> Glyoxylate + NADPH + H+ (R00465, EC 1.1.1.79). Catalysed by glyoxylate/hydroxypyruvate reductase: 101940973, GRHPR.
- L-Glutamate => L-Glutamine. ATP + L-Glutamate + Ammonia <=> ADP + Orthophosphate + L-Glutamine (R00253, EC 6.3.1.2). Catalysed by glutamine synthetase: GLUL (101939162), 101945891.
- Hydroxypyruvate <=> 2-Hydroxy-3-oxopropanoate (R01394, EC 5.3.1.22). Catalysed by hydroxypyruvate isomerase: HYI (101934834).
- D-Glycerate => 2-Phospho-D-glycerate. D-Glycerate + ATP <=> 2-Phospho-D-glycerate + ADP (R08572, EC 2.7.1.165). Catalysed by glycerate 2-kinase: GLYCTK (101948449).
- Acetate => Acetyl-CoA. ATP + Acetate + CoA <=> AMP + Diphosphate + Acetyl-CoA (R00235, EC 6.2.1.1). Catalysed by acetyl-CoA synthetase: ACSS2 (101934135), ACSS1 (101937635), 101953820.
- 4-Hydroxy-2-oxoglutarate <=> Pyruvate + Glyoxylate (R00470, EC 4.1.3.16). Catalysed by 4-hydroxy-2-oxoglutarate aldolase: HOGA1 (103307603).
- N-Formylderivatives => Formate. L-Formylkynurenine + H2O <=> Formate + L-Kynurenine (R01959, EC 3.5.1.9). Catalysed by arylformamidase: AFMID (101933108).

## Compounds on the reference map, across all species
Oxygen; CO2; Ammonia; Pyruvate; Acetyl-CoA; L-Glutamate; 2-Oxoglutarate; Hydrogen peroxide; Acetate; Oxaloacetate; Glycine; Succinate; Glyoxylate; Formate; L-Glutamine; L-Serine; Succinyl-CoA; Propanoyl-CoA; Glycerone phosphate; Butanoyl-CoA; (S)-Malate; Citrate; Glycolate; Hydroxypyruvate; 3-Phospho-D-glycerate; Oxalate; D-Glycerate; Glycolaldehyde; Isocitrate; Oxalyl-CoA; Acetoacetyl-CoA; cis-Aconitate; meso-Tartaric acid; 2-Phospho-D-glycerate; (S)-Methylmalonyl-CoA; Formyl-CoA; Crotonoyl-CoA; Pentanoyl-CoA; (R,R)-Tartaric acid; Dihydroxyfumarate; 2-Phosphoglycolate; 4-Hydroxy-2-oxoglutarate; 2-Hydroxy-3-oxopropanoate; D-Ribulose 1,5-bisphosphate; (R)-Methylmalonyl-CoA; Ethylene glycol; Mesaconate; 3-Ethylmalate; 3-Oxalomalate; 3-Propylmalate; Formyl phosphate; 2-Hydroxy-3-oxoadipate; 2-Hydroxy-3-oxosuccinate; trans-2,3-Epoxysuccinate; (R)-3-Hydroxybutanoyl-CoA; L-threo-3-Methylaspartate; L-Malyl-CoA; L-erythro-3-Methylmalyl-CoA; 2-Methylfumaryl-CoA; N-Formylderivatives; (2S)-Ethylmalonyl-CoA; (2S)-Methylsuccinyl-CoA; (2R)-Ethylmalonyl-CoA; D-Ribulose 1-phosphate

## Modules complete in this genome
- Propanoyl-CoA metabolism, propanoyl-CoA => succinyl-CoA (M00741)
- Glycine cleavage system (M00621)

## Related pathways
- Glycolysis / Gluconeogenesis; Citrate cycle (TCA cycle); Pentose phosphate pathway; Ascorbate and aldarate metabolism; Fatty acid degradation; Purine metabolism; Alanine, aspartate and glutamate metabolism; Glycine, serine and threonine metabolism; Pyruvate metabolism; Vitamin B6 metabolism; Nitrogen metabolism
